Phosphatidylglycerol biosynthesis in Novimethylophilus kurashikiensis

Class: Phospholipid metabolism. Proteins placed by automatic annotation (unreviewed entries).

Sub-pathway: phosphatidylglycerol from CDP-diacylglycerol
Step 2 of 2: phosphatidylglycerophosphatase (EC 3.1.3.27). Genes: pgpA (NMK_1738, A0A2R5FC11)
  a 1,2-diacyl-sn-glycero-3-phospho-(1'-sn-glycero-3'-phosphate) + H2O = a 1,2-diacyl-sn-glycero-3-phospho-(1'-sn-glycerol) + phosphate [RHEA:33751]
